Organism: Paecilomyces variotii No. 5. Proteins placed by automatic annotation (unreviewed entries).

Sub-pathway: succinate from succinyl-CoA (ligase route)
Step 1 of 1: succinate--CoA ligase (ADP-forming) (EC 6.2.1.5). Genes: PVAR5_3530 (V5G223), PVAR5_6602 (V5G7F2)
  succinate + ATP + CoA = succinyl-CoA + ADP + phosphate [RHEA:17661]

Sub-pathway: fumarate from succinate (eukaryal route)
Step 1 of 1: succinate dehydrogenase (EC 1.3.5.1). Genes: PVAR5_2512 (V5FBB5), PVAR5_5883 (V5I2N2)
  a quinone + succinate = fumarate + a quinol [RHEA:40523]

Pathway: tricarboxylic acid cycle (carbohydrate metabolism) in Paecilomyces variotii No. 5.
